Ribosome 50S subunit in Urechidicola croceus LPB0138

Genome GCF_001761325.1 (Bacteroidota); 33 of 33 orthologous groups present.

- RplA, Ribosomal protein L1 (COG0081): LPB138_RS05635 (WP_070236331.1, 230 aa)
- RplB, Ribosomal protein L2 (COG0090): LPB138_RS14415 (WP_070237960.1, 274 aa)
- RplC, Ribosomal protein L3 (COG0087): LPB138_RS14400 (WP_070237957.1, 205 aa)
- RplD, Ribosomal protein L4 (COG0088): LPB138_RS14405 (WP_070237958.1, 206 aa)
- RplE, Ribosomal protein L5 (COG0094): LPB138_RS14460 (WP_070237969.1, 183 aa)
- RplF, Ribosomal protein L6P/L9E (COG0097): LPB138_RS14475 (WP_070237972.1, 180 aa)
- RplI, Ribosomal protein L9 (COG0359): LPB138_RS02585 (WP_070235749.1, 149 aa)
- RplJ, Ribosomal protein L10 (COG0244): LPB138_RS05630 (WP_070236330.1, 171 aa)
- RplK, Ribosomal protein L11 (COG0080): LPB138_RS05640 (WP_070236332.1, 147 aa)
- RplL, Ribosomal protein L7/L12 (COG0222): LPB138_RS05625 (WP_070236329.1, 124 aa)
- RplM, Ribosomal protein L13 (COG0102): LPB138_RS12615 (WP_070237630.1, 151 aa)
- RplN, Ribosomal protein L14 (COG0093): LPB138_RS14450 (WP_070237967.1, 123 aa)
- RplO, Ribosomal protein L15 (COG0200): LPB138_RS14495 (WP_070237976.1, 150 aa)
- RplP, Ribosomal protein L16/L10AE (COG0197): LPB138_RS14435 (WP_070237964.1, 142 aa)
- RplQ, Ribosomal protein L17 (COG0203): LPB138_RS14530 (WP_070237983.1, 158 aa)
- RplR, Ribosomal protein L18 (COG0256): LPB138_RS14480 (WP_070237973.1, 116 aa)
- RplS, Ribosomal protein L19 (COG0335): LPB138_RS15145 (WP_070238102.1, 116 aa)
- RplT, Ribosomal protein L20 (COG0292): LPB138_RS06620 (WP_070236504.1, 114 aa)
- RplU, Ribosomal protein L21 (COG0261): LPB138_RS09375 (WP_070237032.1, 213 aa)
- RplV, Ribosomal protein L22 (COG0091): LPB138_RS14425 (WP_070237962.1, 135 aa)
- RplW, Ribosomal protein L23 (COG0089): LPB138_RS14410 (WP_070237959.1, 96 aa)
- RplX, Ribosomal protein L24 (COG0198): LPB138_RS14455 (WP_070237968.1, 102 aa)
- RplY, Ribosomal protein L25 (general stress protein Ctc) (COG1825): LPB138_RS11185 (WP_070237374.1, 204 aa)
- RpmA, Ribosomal protein L27 (COG0211): LPB138_RS09380 (WP_070237033.1, 86 aa)
- RpmB, Ribosomal protein L28 (COG0227): LPB138_RS00530 (WP_070235392.1, 79 aa)
- RpmC, Ribosomal protein L29 (COG0255): LPB138_RS14440 (WP_070237965.1, 63 aa)
- RpmD, Ribosomal protein L30/L7E (COG1841): LPB138_RS14490 (WP_070237975.1, 60 aa)
- RpmE, Ribosomal protein L31 (COG0254): LPB138_RS06205 (WP_070236432.1, 83 aa)
- RpmF, Ribosomal protein L32 (COG0333): LPB138_RS12480 (WP_070237604.1, 65 aa)
- RpmG, Ribosomal protein L33 (COG0267): LPB138_RS00535 (WP_070235393.1, 61 aa)
- RpmH, Ribosomal protein L34 (COG0230): LPB138_RS00200 (WP_070235330.1, 53 aa)
- RpmI, Ribosomal protein L35 (COG0291): LPB138_RS06615 (WP_070236503.1, 65 aa)
- RpmJ, Ribosomal protein L36 (COG0257): LPB138_RS15670 (WP_013621733.1, 38 aa)
